FMN biosynthesis in Liquorilactobacillus satsumensis DSM 16230 = JCM 12392

Class: Cofactor biosynthesis. Proteins placed by automatic annotation (unreviewed entries).

Sub-pathway: FMN from riboflavin (ATP route)
Step 1 of 1: riboflavin kinase (EC 2.7.1.26); FAD synthase (EC 2.7.7.2). Genes: FD50_GL000117 (A0A0R1V183)
  riboflavin + ATP = FMN + ADP + H(+) [RHEA:14357]
  FMN + ATP + H(+) = FAD + diphosphate [RHEA:17237]
